Pseudomonas chlororaphis TAMOak81
=================================

Carbohydrate-active enzymes of this genome, by CAZy family (locus or protein name [GenBank protein]).
Taxonomy ID: 587753
Lineage: cellular organisms; Bacteria; Pseudomonadati; Pseudomonadota; Gammaproteobacteria; Pseudomonadales; Pseudomonadaceae; Pseudomonas; group; Pseudomonas chlororaphis
Glycoside Hydrolases (GH) in 40 proteins; GlycosylTransferases (GT) in 52 proteins; Polysaccharide Lyases (PL) in 2 proteins; Carbohydrate Esterases (CE) in 5 proteins; Auxiliary Activitys (AA) in 4 proteins; Carbohydrate-Binding Modules (CBM) in 11 proteins

GH3
  C4K26_1384 [AZD06804.1]
  C4K26_1987 [AZD07400.1]
GH13
  C4K26_4884 [AZD10264.1]
  C4K26_2895 [AZD08298.1]
  C4K26_2896 [AZD08299.1]
  C4K26_2904 [AZD08307.1]
GH15
  C4K26_4068 [AZD09462.1]
GH16
  C4K26_3125 [AZD08528.1]
GH17
  C4K26_1725 [AZD07143.1]
GH17+GT2
  C4K26_1181 [AZD06603.1]
GH18
  C4K26_3357 [AZD08760.1]
GH18+CBM12
  C4K26_4110 [AZD09504.1]
  C4K26_2067 [AZD07471.1]
GH19
  C4K26_5994 [AZD11352.1]
  C4K26_2181 [AZD07584.1]
  C4K26_1264 [AZD06686.1]
GH23
  C4K26_4303 [AZD09692.1]
  C4K26_1973 [AZD07386.1]
  C4K26_1098 [AZD06520.1]
  C4K26_4162 [AZD09556.1]
GH23+CBM50+CBM50
  C4K26_2776 [AZD08179.1]
GH39
  C4K26_5225 [AZD10597.1]
GH50
  C4K26_1319 [AZD06739.1]
GH68
  C4K26_4958 [AZD10337.1]
GH73
  C4K26_1616 [AZD07034.1]
GH77
  C4K26_2905 [AZD08308.1]
GH102
  C4K26_5694 [AZD11052.1]
GH103
  C4K26_5376 [AZD10744.1]
  C4K26_5383 [AZD10751.1]
GH166+CE21
  C4K26_3147 [AZD08550.1]
GH186
  C4K26_0442 [AZD05874.1]
  C4K26_1137 [AZD06559.1]
GHnc
  C4K26_3713 [AZD09113.1]
  C4K26_3016 [AZD08419.1]
  C4K26_1825 [AZD07239.1]
  C4K26_5382 [AZD10750.1]
GT2
  C4K26_5221 [AZD10593.1]
  C4K26_0211 [AZD05646.1]
  C4K26_3122 [AZD08525.1]
  C4K26_3037 (fragment) [AZD08440.1]
  C4K26_0443 [AZD05875.1]
  C4K26_4331 [AZD09720.1]
  C4K26_0506 [AZD05938.1]
  C4K26_4857 [AZD10237.1]
  C4K26_1055 [AZD06477.1]
  C4K26_3050 [AZD08453.1]
GT2+GT2
  C4K26_1619 [AZD07037.1]
  C4K26_1627 [AZD07045.1]
GT4
  C4K26_6125 [AZD11483.1]
  C4K26_3119 [AZD08522.1]
  C4K26_6131 [AZD11489.1]
  C4K26_6124 [AZD11482.1]
  C4K26_0542 [AZD05974.1]
  C4K26_0547 [AZD05979.1]
  C4K26_5227 [AZD10599.1]
  C4K26_3142 [AZD08545.1]
  C4K26_6133 [AZD11491.1]
  C4K26_0536 [AZD05968.1]
  C4K26_5226 [AZD10598.1]
  C4K26_5224 [AZD10596.1]
  C4K26_0977 [AZD06399.1]
  C4K26_4732 [AZD10112.1]
  C4K26_3120 [AZD08523.1]
  C4K26_6132 [AZD11490.1]
GT5
  C4K26_2907 [AZD08310.1]
GT9
  C4K26_0534 [AZD05966.1]
  C4K26_0535 [AZD05967.1]
GT19
  C4K26_1204 [AZD06626.1]
GT26
  C4K26_3118 [AZD08521.1]
GT28
  C4K26_5007 [AZD10386.1]
GT30
  C4K26_0559 [AZD05991.1]
GT35
  C4K26_0417 [AZD05849.1]
GT51
  C4K26_5758 [AZD11116.1]
  C4K26_0705 [AZD06135.1]
  C4K26_0473 [AZD05905.1]
  C4K26_5181 [AZD10553.1]
GT73
  C4K26_5577 (fragment) [AZD10935.1]
GT83
  C4K26_3047 [AZD08450.1]
GT104
  C4K26_4281 [AZD09670.1]
GT119
  C4K26_5008 [AZD10387.1]
  C4K26_5384 [AZD10752.1]
GT121
  C4K26_0549 [AZD05981.1]
GT130
  C4K26_4330 [AZD09719.1]
GTnc
  C4K26_3384 [AZD08787.1]
  C4K26_4145 [AZD09539.1]
  C4K26_0545 [AZD05977.1]
  C4K26_1631 [AZD07049.1]
PL5
  C4K26_1049 [AZD06471.1]
PL7
  C4K26_5682 [AZD11040.1]
CE4
  C4K26_4401 [AZD09790.1]
CE4+GH153
  C4K26_0210 [AZD05645.1]
CE9
  C4K26_1104 [AZD06526.1]
CE11
  C4K26_5001 [AZD10380.1]
AA10
  C4K26_2066 [AZD07470.1]
  C4K26_3358 [AZD08761.1]
  C4K26_4111 [AZD09505.1]
AA10+CBM73
  C4K26_5089 [AZD10467.1]
CBM48+GH13
  C4K26_2902 [AZD08305.1]
  C4K26_2906 [AZD08309.1]
  C4K26_2897 [AZD08300.1]
CBM50
  C4K26_0046 [AZD05487.1]
  C4K26_0586 [AZD06018.1]
  C4K26_0336 [AZD05770.1]
  C4K26_1222 [AZD06644.1]